A KEGG organism pathway
Organism: Streptomyces albireticuli (Prokaryotes > Bacteria > Actinomycetota > Streptomyces)
The steps and any description are KEGG's general ones. This genome's genes are matched to them by orthology.

[Reactions]
L-Selenocysteine => L-Alanine + Hydrogen selenide. L-Selenocysteine + Reduced acceptor <=> Hydrogen selenide + L-Alanine + Acceptor (R03599, EC 4.4.1.16). Catalysed by cysteine desulfurase / selenocysteine lyase: sufS (SMD11_5113), sufS (SMD11_5448), sufS (SMD11_6475), SMD11_6476.
Selenate => Adenylyl selenate. ATP + Selenate <=> Diphosphate + Adenylyl selenate (R04929, EC 2.7.7.4). Catalysed by bifunctional enzyme CysN/CysC: cysNC (SMD11_1682); sulfate adenylyltransferase subunit 1: cysN (SMD11_1484), cysN (SMD11_6713); sulfate adenylyltransferase subunit 2: cysD (SMD11_1483), cysD (SMD11_1683), cysD (SMD11_6712).
L-Selenocysteine => L-Selenocystathionine. O-Phosphorylhomoserine + L-Selenocysteine <=> L-Selenocystathionine + Orthophosphate (R04944, EC 2.5.1.48). Catalysed by cystathionine gamma-synthase: metB (SMD11_2546).
L-Selenocystathionine => Selenohomocysteine. L-Selenocystathionine + H2O <=> Selenohomocysteine + Ammonia + Pyruvate (R04941, EC 4.4.1.13). Catalysed by cysteine-S-conjugate beta-lyase: patB (SMD11_5980).
Selenohomocysteine => L-Selenomethionine. Selenohomocysteine + 5-Methyltetrahydropteroyltri-L-glutamate <=> L-Selenomethionine + Tetrahydropteroyltri-L-glutamate (R09365, EC 2.1.1.13, 2.1.1.14). Catalysed by 5-methyltetrahydrofolate--homocysteine methyltransferase: metH (SMD11_5358); 5-methyltetrahydropteroyltriglutamate--homocysteine methyltransferase: metE (SMD11_6363).
L-Selenomethionine => Selenomethionyl-tRNA(Met). ATP + L-Selenomethionine + tRNA(Met) <=> AMP + Diphosphate + Selenomethionyl-tRNA(Met) (R04773, EC 6.1.1.10). Catalysed by methionyl-tRNA synthetase: SMD11_1930, SMD11_2642, SMD11_3526.
L-Selenocysteine => L-Selenocystathionine. O-Succinyl-L-homoserine + L-Selenocysteine <=> L-Selenocystathionine + Succinate (R04946, EC 2.5.1.48). Catalysed by cystathionine gamma-synthase: metB.
Selenite => Hydrogen selenide. Hydrogen selenide + 3 NADP+ + 3 H2O <=> Selenite + 3 NADPH + 5 H+ (R03596, EC 1.8.1.9). Catalysed by thioredoxin reductase (NADPH): SMD11_3430.
Methylselenic acid => Methaneselenol. 2 NADPH + 2 H+ + Methylselenic acid <=> 2 NADP+ + 2 H2O + Methaneselenol (R09372, EC 1.8.1.9). Catalysed by thioredoxin reductase (NADPH): SMD11_3430.

This pathway is Selenocompound metabolism - Streptomyces albireticuli.
KEGG pathway salj00450
Class: Metabolism > Metabolism of other amino acids
